One subsystem of AGORA2 Eggerthella lenta 22C, a genome-scale metabolic model of Eggerthella lenta 22C, version 2.01: 51 reactions and 60 genes.

reaction | equation | compartment | EC | gene rule | PMID
R07384 | CMP + 2 H+ + Plasmenylethanolamine <=> 1-Alkenyl-2-acylglycerol + CDP-ethanolamine(1-) | cytosol | - | Eggerthella_lenta_22C.CDS.253_CDS or Eggerthella_lenta_22C.CDS.253 | -
CDP-glycerol polyglycerophosphate glycerophosphotransferase | N-Acetyl-beta-D-mannosaminyl-1,4-N-acetyl-D- glucosaminyldiphosphoundecaprenol + 45 CDPglycerol <=> 45 CMP + 45 H+ + Prenol-45n teichoic acid | cytosol | - | - | -
D-alanine-polyphosphoribitol ligase | 45 D-alanine + 45 ATP + Prenol-45n teichoic acid => 45 AMP + 45 H2O + 45 Diphosphate + Prenol-45n teichoic acid-alanine substituted | cytosol | - | (Eggerthella_lenta_22C.CDS.329 or Eggerthella_lenta_22C.CDS.329_CDS) and (Eggerthella_lenta_22C.CDS.326 or Eggerthella_lenta_22C.CDS.326_CDS) and (Eggerthella_lenta_22C.CDS.328 or Eggerthella_lenta_22C.CDS.328_CDS) and (Eggerthella_lenta_22C.CDS.327_CDS or Eggerthella_lenta_22C.CDS.327) | -
Teichoic acid D-alanine substituted export | Peptidoglycan polymer (n-1 subunits) + Prenol-45n teichoic acid-alanine substituted <=> glycerol teichoic acid (n=45), linked, D-ala substituted + Undecaprenyl phosphate | cytosol | - | (Eggerthella_lenta_22C.CDS.1392_CDS or Eggerthella_lenta_22C.CDS.1400_CDS or Eggerthella_lenta_22C.CDS.1400 or Eggerthella_lenta_22C.CDS.1392) and (Eggerthella_lenta_22C.CDS.1393 or Eggerthella_lenta_22C.CDS.1393_CDS) | -
UDP-N-acetylglucosamine:undecaprenylphosphate N-acetylglucosamine -1-phosphate transferase | UDP-N-acetyl-alpha-D-glucosamine(2-) + Undecaprenyl phosphate => UMP + Undecaprenyl diphospho N-acetyl-glucosamine | cytosol | 2.7.8.33 | Eggerthella_lenta_22C.CDS.1395_CDS or Eggerthella_lenta_22C.CDS.1395 | -
Minor teichoic acid synthesis (n=30) | H2O + 30 UDP-N-acetyl-D-galactosamine(2-) + 30 UDPglucose <=> minor teichoic acid (acetylgalactosamine glucose phosphate, n=30) + 30 UDP + 30 UMP | cytosol | - | - | -
teichuronic acid n=45 unlinked GalNAc-GlcA repeated | 45 UDP-N-acetyl-D-galactosamine(2-) + 45 UDP-D-glucuronate <=> 45 H+ + teichuronic acid (GlcA + GalNac, 45 repeating unit) + 45 UDP + 45 UMP | cytosol | - | unknown genes and (Eggerthella_lenta_22C.CDS.1258 or Eggerthella_lenta_22C.CDS.1258_CDS) and unknown genes | -
phospho-N-acetylmuramoyl-pentapeptide-transferase (gamma-glutamate) | UDP-N-acetylmuramoyl-L-alanyl-gamma-D-glutamyl-L-lysyl-D-alanyl-D-alanine + Undecaprenyl phosphate => Undecaprenyl-diphospho-N-acetylmuramoyl-L-alanyl-gamma-D-glutamyl-L-lysyl-D-alanyl-D-alanine + UMP | cytosol | 2.7.8.13 | Eggerthella_lenta_22C.CDS.253 or Eggerthella_lenta_22C.CDS.253_CDS | -
UDP-N-acetylglucosamine-N-acetylmuramyl-(pentapeptide)pyrophosphoryl-undecaprenol N-acetylglucosamine transferase | Undecaprenyl-diphospho-N-acetylmuramoyl-L-alanyl-gamma-D-glutamyl-L-lysyl-D-alanyl-D-alanine + UDP-N-acetyl-alpha-D-glucosamine(2-) => H+ + Undecaprenyl-diphospho-N-acetylmuramoyl-(N-acetylglucosamine)-L-alanyl-gamma-D-glutamyl-L-lysyl-D-alanyl-D-alanine + UDP | cytosol | 2.4.1.227 | Eggerthella_lenta_22C.CDS.256 or Eggerthella_lenta_22C.CDS.256_CDS | -
glutamine synthetase (uaaGgla) | ATP + Ammonium + Undecaprenyl-diphospho-N-acetylmuramoyl-(N-acetylglucosamine)-L-alanyl-gamma-D-glutamyl-L-lysyl-D-alanyl-D-alanine => ADP + H+ + phosphate + Undecaprenyl-diphospho-N-acetylmuramoyl-(N-acetylglucosamine)-L-alanyl-D-isoglutaminyl-L-lysyl-D-alanyl-D-alanine | cytosol | 6.3.1.2 | Eggerthella_lenta_22C.CDS.1363_CDS or Eggerthella_lenta_22C.CDS.1363 | -
phospho-N-acetylmuramoyl-pentapeptide-transferase (meso-2,6-diaminopimelate) | Undecaprenyl phosphate + UDP-N-acetylmuramoyl-L-alanyl-D-glutamyl-meso-2,6-diaminopimeloyl-D-alanyl-D-alanine => Undecaprenyl-diphospho-N-acetylmuramoyl-L-alanyl-D-glutamyl-meso-2,6-diaminopimeloyl-D-alanyl-D-alanine + UMP | cytosol | 2.7.8.13 | Eggerthella_lenta_22C.CDS.253 or Eggerthella_lenta_22C.CDS.253_CDS | -
UDP-N-acetylglucosamine-N-acetylmuramyl-(pentapeptide)pyrophosphoryl-undecaprenol N-acetylglucosamine transferase | UDP-N-acetyl-alpha-D-glucosamine(2-) + Undecaprenyl-diphospho-N-acetylmuramoyl-L-alanyl-D-glutamyl-meso-2,6-diaminopimeloyl-D-alanyl-D-alanine => H+ + Undecaprenyl-diphospho-N-acetylmuramoyl-(N-acetylglucosamine)-L-ala-D-glu-meso-2,6-diaminopimeloyl-D-ala-D-ala + UDP | cytosol | 2.4.1.227 | Eggerthella_lenta_22C.CDS.256_CDS or Eggerthella_lenta_22C.CDS.256 | -
glutamine synthetase (uaagmda) | ATP + Ammonium + Undecaprenyl-diphospho-N-acetylmuramoyl-(N-acetylglucosamine)-L-ala-D-glu-meso-2,6-diaminopimeloyl-D-ala-D-ala => ADP + H+ + phosphate + Undecaprenyl-diphospho-N-acetylmuramoyl-(N-acetylglucosamine)-L-alanyl-D-glutaminyl-meso-2,6-diaminopimeloyl-D-alanyl-D-alanine | cytosol | 6.3.1.2 | Eggerthella_lenta_22C.CDS.1363 or Eggerthella_lenta_22C.CDS.1363_CDS | -
Peptidoglycan subunit synthesis | Peptidoglycan polymer (n-1 subunits) + H+ + Undecaprenyl-diphospho-N-acetylmuramoyl-(N-acetylglucosamine)-L-ala-D-glu-meso-2,6-diaminopimeloyl-D-ala-D-ala => Peptidoglycan polymer (n subunits) + CO2 + Undecaprenyl diphosphate | cytosol | - | Eggerthella_lenta_22C.CDS.2060 or Eggerthella_lenta_22C.CDS.1157 or Eggerthella_lenta_22C.CDS.2746 or Eggerthella_lenta_22C.CDS.1157_CDS or Eggerthella_lenta_22C.CDS.2060_CDS or Eggerthella_lenta_22C.CDS.2746_CDS | -
undecaprenyl-diphosphatase | H2O + Undecaprenyl diphosphate => H+ + phosphate + Undecaprenyl phosphate | cytosol | 3.6.1.27 | Eggerthella_lenta_22C.CDS.810_CDS or Eggerthella_lenta_22C.CDS.810 | -
Teichoic acid glucose substituted export | Peptidoglycan polymer (n-1 subunits) + Prenol-45n teichoic acid-glucose substituted <=> glycerol teichoic acid (n=45), linked, glucose substituted + Undecaprenyl phosphate | cytosol | - | (Eggerthella_lenta_22C.CDS.1393 or Eggerthella_lenta_22C.CDS.1393_CDS) and (Eggerthella_lenta_22C.CDS.1400 or Eggerthella_lenta_22C.CDS.1392 or Eggerthella_lenta_22C.CDS.1400_CDS or Eggerthella_lenta_22C.CDS.1392_CDS) | -
Teichoic acid unsubstituted export | Peptidoglycan polymer (n-1 subunits) + Prenol-45n teichoic acid <=> glycerol teichoic acid (n=45), linked, unsubstituted + Undecaprenyl phosphate | cytosol | - | (Eggerthella_lenta_22C.CDS.1392_CDS or Eggerthella_lenta_22C.CDS.1400_CDS or Eggerthella_lenta_22C.CDS.1392 or Eggerthella_lenta_22C.CDS.1400) and (Eggerthella_lenta_22C.CDS.1393_CDS or Eggerthella_lenta_22C.CDS.1393) | -
Polyglycerol-phosphate alpha-glucosyltransferase | Prenol-45n teichoic acid + 45 UDPglucose <=> 45 H+ + Prenol-45n teichoic acid-glucose substituted + 45 UDP | cytosol | - | - | -
Ethanolamine ammonia-lyase | Ethanolamine => Acetaldehyde + Ammonium | cytosol | 4.3.1.7 | Eggerthella_lenta_22C.CDS.1440_CDS or Eggerthella_lenta_22C.CDS.1440 | -
glucosamine-1-phosphate N-acetyltransferase | Acetyl-CoA + D-Glucosamine 1-phosphate => N-Acetyl-D-glucosamine 1-phosphate + CoA + H+ | cytosol | 2.3.1.157 | (Eggerthella_lenta_22C.CDS.1792_CDS or Eggerthella_lenta_22C.CDS.1792) and (Eggerthella_lenta_22C.CDS.1792 or Eggerthella_lenta_22C.CDS.1792_CDS) | -
glutamine synthetase (uaaAgld) | ATP + Ammonium + Undecaprenyl-diphospho-N-acetylmuramoyl-(N-acetylglucosamine)-L-alanyl-D-glutamyl-L-lysyl-D-alanyl-D-alanine => ADP + H+ + phosphate + Undecaprenyl-diphospho-N-acetylmuramoyl-(N-acetylglucosamine)-L-alanyl-D-glutaminyl-L-lysyl-D-alanyl-D-alanine | cytosol | 6.3.1.2 | Eggerthella_lenta_22C.CDS.1363_CDS or Eggerthella_lenta_22C.CDS.1363 | -
Hexadecanoyl(palmitoyl)-glycerol-3-phosphate O-acyltransferase | Glycerol 3-phosphate + fa6coa,Iso-C16:0 CoA Isohexadecanoyl-CoA <=> 1-hexadecanoyl-sn-glycerol 3-phosphate + CoA | cytosol | - | (Eggerthella_lenta_22C.CDS.1005_CDS or Eggerthella_lenta_22C.CDS.1005) and (Eggerthella_lenta_22C.CDS.1030 or Eggerthella_lenta_22C.CDS.1030_CDS) | -
phosphoglucosamine mutase | D-Glucosamine 1-phosphate <=> D-Glucosamine 6-phosphate | cytosol | 5.4.2.10 | Eggerthella_lenta_22C.CDS.62_CDS or Eggerthella_lenta_22C.CDS.1923 or Eggerthella_lenta_22C.CDS.62 or Eggerthella_lenta_22C.CDS.1923_CDS | -
Stearoyl-glycerol-3-phosphate O-acyltransferase | Glycerol 3-phosphate + Stearoyl-CoA (n-C18:0CoA) => 1-octadecanoyl-sn-glycerol 3-phosphate + CoA | cytosol | - | (Eggerthella_lenta_22C.CDS.1030 or Eggerthella_lenta_22C.CDS.1030_CDS) and (Eggerthella_lenta_22C.CDS.1005 or Eggerthella_lenta_22C.CDS.1005_CDS) | -
Tetradecanoyl-CoA(myristoyl)-glycerol-3-phosphate O-acyltransferase | Glycerol 3-phosphate + Tetradecanoyl-CoA (n-C14:0CoA) <=> 1-tetradecanoyl-sn-glycerol 3-phosphate + CoA | cytosol | - | (Eggerthella_lenta_22C.CDS.1005_CDS or Eggerthella_lenta_22C.CDS.1005) and (Eggerthella_lenta_22C.CDS.1030_CDS or Eggerthella_lenta_22C.CDS.1030) | -
DTDP-4-Dehydrorhamnose 3, 5-Epimerase | dTDP-4-dehydro-6-deoxy-alpha-D-glucose(2-) => dTDP-4-dehydro-6-deoxy-L-mannose(2-) | cytosol | 5.1.3.13 | Eggerthella_lenta_22C.CDS.1403 or Eggerthella_lenta_22C.CDS.1403_CDS | -
Myristoyl-lipoteichoic acid synthesis n=24 unlinked D-alanine substituted | 24 D-alanine + 24 ATP + Myristoyllipoteichoic acid (n=24), linked, unsubstituted => 24 AMP + 24 H2O + Myristoyllipoteichoic acid (n=24), linked, D-alanine substituted + 24 Diphosphate | cytosol | - | Eggerthella_lenta_22C.CDS.329_CDS or Eggerthella_lenta_22C.CDS.329 | -
Palmitoyl-lipoteichoic acid synthesis n=24 unlinked D-alanine substituted | 24 D-alanine + 24 ATP + Palmitoyllipoteichoic acid (n=24), linked, unsubstituted => 24 AMP + 24 H2O + Palmitoyllipoteichoic acid (n=24), linked, D-alanine substituted + 24 Diphosphate | cytosol | - | Eggerthella_lenta_22C.CDS.329_CDS or Eggerthella_lenta_22C.CDS.329 | -
Stearoyl-lipoteichoic acid synthesis n=24 unlinked D-alanine substituted | 24 D-alanine + 24 ATP + Stearoyllipoteichoic acid (n=24), linked, unsubstituted => 24 AMP + 24 H2O + 24 Diphosphate + Stearoyllipoteichoic acid (n=24), linked, D-alanine substituted | cytosol | - | Eggerthella_lenta_22C.CDS.329_CDS or Eggerthella_lenta_22C.CDS.329 | -
Anteisopentadecanoyl-lipoteichoic acid synthesis n=24 unlinked D-alanine substituted | Anteisopentadecanoyllipoteichoic acid (n=24), linked, unsubstituted + 24 D-alanine + 24 ATP => Anteisopentadecanoyllipoteichoic acid (n=24), linked, D-alanine substituted + 24 AMP + 24 H2O + 24 Diphosphate | cytosol | - | Eggerthella_lenta_22C.CDS.329 or Eggerthella_lenta_22C.CDS.329_CDS | -
Anteisoheptadecanoyl-lipoteichoic acid synthesis n=24 unlinked D-alanine substituted | Anteisoheptadecanoyllipoteichoic acid (n=24), linked, unsubstituted + 24 D-alanine + 24 ATP => Anteisoheptadecanoyllipoteichoic acid (n=24), linked, D-alanine substituted + 24 AMP + 24 H2O + 24 Diphosphate | cytosol | - | Eggerthella_lenta_22C.CDS.329_CDS or Eggerthella_lenta_22C.CDS.329 | -
Isotetradecanoyl-lipoteichoic acid synthesis n=24 unlinked D-alanine substituted | 24 D-alanine + 24 ATP + Isotetradecanoyllipoteichoic acid (n=24), linked, unsubstituted => 24 AMP + 24 H2O + Isotetradecanoyllipoteichoic acid (n=24), linked, D-alanine substituted + 24 Diphosphate | cytosol | - | Eggerthella_lenta_22C.CDS.329_CDS or Eggerthella_lenta_22C.CDS.329 | -
Isopentadecanoyl-lipoteichoic acid synthesis n=24 unlinked D-alanine substituted | 24 D-alanine + 24 ATP + Isopentadecanoyllipoteichoic acid (n=24), linked, unsubstituted => 24 AMP + 24 H2O + Isopentadecanoyllipoteichoic acid (n=24), linked, D-alanine substituted + 24 Diphosphate | cytosol | - | Eggerthella_lenta_22C.CDS.329_CDS or Eggerthella_lenta_22C.CDS.329 | -
Isohexadecanoyl-lipoteichoic acid synthesis n=24 unlinked D-alanine substituted | 24 D-alanine + 24 ATP + Isohexadecanoyllipoteichoic acid (n=24), linked, unsubstituted => 24 AMP + 24 H2O + Isohexadecanoyllipoteichoic acid (n=24), linked, D-alanine substituted + 24 Diphosphate | cytosol | - | Eggerthella_lenta_22C.CDS.329_CDS or Eggerthella_lenta_22C.CDS.329 | -
Isoheptadecanoyl-lipoteichoic acid synthesis n=24 unlinked D-alanine substituted | 24 D-alanine + 24 ATP + Isoheptadecanoyllipoteichoic acid (n=24), linked, unsubstituted => 24 AMP + 24 H2O + Isoheptadecanoyllipoteichoic acid (n=24), linked, D-alanine substituted + 24 Diphosphate | cytosol | - | Eggerthella_lenta_22C.CDS.329 or Eggerthella_lenta_22C.CDS.329_CDS | -
myristoyl-lipoteichoic acid synthesis (n=24), linked, N-acetylglucosamine substituted | Myristoyllipoteichoic acid (n=24), linked, unsubstituted + 24 UDP-N-acetyl-alpha-D-glucosamine(2-) <=> 24 H+ + Myristoyllipoteichoic acid (n=24), linked, N-acetyl-D-glucosamine + 24 UDP | cytosol | 2.7.8.- | Eggerthella_lenta_22C.CDS.1395_CDS or Eggerthella_lenta_22C.CDS.1395 | -
palmitoyl-lipoteichoic acid synthesis (n=24), linked, N-acetylglucosamine substituted | Palmitoyllipoteichoic acid (n=24), linked, unsubstituted + 24 UDP-N-acetyl-alpha-D-glucosamine(2-) <=> 24 H+ + Palmitoyllipoteichoic acid (n=24), linked, N-acetyl-D-glucosamine + 24 UDP | cytosol | 2.7.8.- | Eggerthella_lenta_22C.CDS.1395_CDS or Eggerthella_lenta_22C.CDS.1395 | -
stearoyl-lipoteichoic acid synthesis (n=24), linked, N-acetylglucosamine substituted | Stearoyllipoteichoic acid (n=24), linked, unsubstituted + 24 UDP-N-acetyl-alpha-D-glucosamine(2-) <=> 24 H+ + Stearoyllipoteichoic acid (n=24), linked, N-acetyl-D-glucosamine + 24 UDP | cytosol | 2.7.8.- | Eggerthella_lenta_22C.CDS.1395 or Eggerthella_lenta_22C.CDS.1395_CDS | -
anteisopentadecanoyl-lipoteichoic acid synthesis (n=24), linked, N-acetylglucosamine substituted | Anteisopentadecanoyllipoteichoic acid (n=24), linked, unsubstituted + 24 UDP-N-acetyl-alpha-D-glucosamine(2-) <=> Anteisopentadecanoyllipoteichoic acid (n=24), linked, N-acetyl-D-glucosamine + 24 H+ + 24 UDP | cytosol | 2.7.8.- | Eggerthella_lenta_22C.CDS.1395_CDS or Eggerthella_lenta_22C.CDS.1395 | -
anteisoheptadecanoyl-lipoteichoic acid synthesis (n=24), linked, N-acetylglucosamine substituted | Anteisoheptadecanoyllipoteichoic acid (n=24), linked, unsubstituted + 24 UDP-N-acetyl-alpha-D-glucosamine(2-) <=> Anteisoheptadecanoyllipoteichoic acid (n=24), linked, N-acetyl-D-glucosamine + 24 H+ + 24 UDP | cytosol | 2.7.8.- | Eggerthella_lenta_22C.CDS.1395_CDS or Eggerthella_lenta_22C.CDS.1395 | -
isotetradecanoyl-lipoteichoic acid synthesis (n=24), linked, N-acetylglucosamine substituted | Isotetradecanoyllipoteichoic acid (n=24), linked, unsubstituted + 24 UDP-N-acetyl-alpha-D-glucosamine(2-) <=> 24 H+ + Isotetradecanoyllipoteichoic acid (n=24), linked, N-acetyl-D-glucosamine + 24 UDP | cytosol | 2.7.8.- | Eggerthella_lenta_22C.CDS.1395 or Eggerthella_lenta_22C.CDS.1395_CDS | -
isopentadecanoyl-lipoteichoic acid synthesis (n=24), linked, N-acetylglucosamine substituted | Isopentadecanoyllipoteichoic acid (n=24), linked, unsubstituted + 24 UDP-N-acetyl-alpha-D-glucosamine(2-) <=> 24 H+ + Isopentadecanoyllipoteichoic acid (n=24), linked, N-acetyl-D-glucosamine + 24 UDP | cytosol | 2.7.8.- | Eggerthella_lenta_22C.CDS.1395 or Eggerthella_lenta_22C.CDS.1395_CDS | -
isohexadecanoyl-lipoteichoic acid synthesis (n=24), linked, N-acetylglucosamine substituted | Isohexadecanoyllipoteichoic acid (n=24), linked, unsubstituted + 24 UDP-N-acetyl-alpha-D-glucosamine(2-) <=> 24 H+ + Isohexadecanoyllipoteichoic acid (n=24), linked, N-acetyl-D-glucosamine + 24 UDP | cytosol | 2.7.8.- | Eggerthella_lenta_22C.CDS.1395_CDS or Eggerthella_lenta_22C.CDS.1395 | -
isoheptadecanoyl-lipoteichoic acid synthesis (n=24), linked, N-acetylglucosamine substituted | Isoheptadecanoyllipoteichoic acid (n=24), linked, unsubstituted + 24 UDP-N-acetyl-alpha-D-glucosamine(2-) <=> 24 H+ + Isoheptadecanoyllipoteichoic acid (n=24), linked, N-acetyl-D-glucosamine + 24 UDP | cytosol | 2.7.8.- | Eggerthella_lenta_22C.CDS.1395 or Eggerthella_lenta_22C.CDS.1395_CDS | -
UDP-N-acetylenolpyruvoylglucosamine reductase | H+ + NADPH + UDP-N-acetyl-3-O-(1-carboxyvinyl)-D-glucosamine => NADP+ + UDP-N-acetylmuramate | cytosol | 1.1.1.158 | Eggerthella_lenta_22C.CDS.2184 or Eggerthella_lenta_22C.CDS.2184_CDS or Eggerthella_lenta_22C.CDS.258_CDS or Eggerthella_lenta_22C.CDS.258 | -
UDP-N-acetylmuramoyl-L-alanine synthetase | L-alanine + ATP + UDP-N-acetylmuramate => ADP + H+ + phosphate + UDP-N-acetylmuramoyl-L-alanine | cytosol | 6.3.2.8 | Eggerthella_lenta_22C.CDS.257_CDS or Eggerthella_lenta_22C.CDS.257 | -
UDP-N-acetylmuramoyl-L-alanyl-D-glutamate synthetase | ATP + D-Glutamate + UDP-N-acetylmuramoyl-L-alanine => ADP + H+ + phosphate + UDP-N-acetylmuramoyl-L-alanyl-D-glutamate | cytosol | 6.3.2.9 | Eggerthella_lenta_22C.CDS.254_CDS or Eggerthella_lenta_22C.CDS.254 | -
UDP-N-acetylmuramoyl-L-alanyl-D-glutamate:L-lysine ligase | ATP + L-lysine + UDP-N-acetylmuramoyl-L-alanyl-D-glutamate <=> ADP + H+ + phosphate + UDP-N-acetylmuramoyl-L-alanyl-alpha-D-glutamyl-L-lysine | cytosol | - | Eggerthella_lenta_22C.CDS.3023_CDS or Eggerthella_lenta_22C.CDS.3023 | -
UDP-N-acetylmuramoyl-L-alanyl-D-glutamyl-meso-2,6-diaminopimelate synthetase | meso-2,6-Diaminoheptanedioate + ATP + UDP-N-acetylmuramoyl-L-alanyl-D-glutamate => ADP + H+ + phosphate + UDP-N-acetylmuramoyl-L-alanyl-D-gamma-glutamyl-meso-2,6-diaminopimelate | cytosol | 6.3.2.13 | Eggerthella_lenta_22C.CDS.251_CDS or Eggerthella_lenta_22C.CDS.251 | -
UDP-N-acetylmuramoyl-L-alanyl-D-glutamyl-meso-2,6-diaminopimeloyl-D-alanyl-D-alanine synthetase | D-Alanyl-D-alanine + ATP + UDP-N-acetylmuramoyl-L-alanyl-D-gamma-glutamyl-meso-2,6-diaminopimelate => ADP + H+ + phosphate + UDP-N-acetylmuramoyl-L-alanyl-D-glutamyl-meso-2,6-diaminopimeloyl-D-alanyl-D-alanine | cytosol | 6.3.2.15 | - | -
Undecaprenyl diphosphate synthase | Farnesyl diphosphate + 8 Isopentenyl diphosphate => 8 Diphosphate + Undecaprenyl diphosphate | cytosol | 2.5.1.31 | Eggerthella_lenta_22C.CDS.2870_CDS or Eggerthella_lenta_22C.CDS.2870 | -

Genes: Eggerthella_lenta_22C.CDS.1395_CDS, Eggerthella_lenta_22C.CDS.1395, Eggerthella_lenta_22C.CDS.329, Eggerthella_lenta_22C.CDS.329_CDS, Eggerthella_lenta_22C.CDS.326, Eggerthella_lenta_22C.CDS.326_CDS, Eggerthella_lenta_22C.CDS.328, Eggerthella_lenta_22C.CDS.328_CDS, Eggerthella_lenta_22C.CDS.327_CDS, Eggerthella_lenta_22C.CDS.327, Eggerthella_lenta_22C.CDS.3023_CDS, Eggerthella_lenta_22C.CDS.3023, Eggerthella_lenta_22C.CDS.253_CDS, Eggerthella_lenta_22C.CDS.253, Eggerthella_lenta_22C.CDS.1440_CDS, Eggerthella_lenta_22C.CDS.1440, Eggerthella_lenta_22C.CDS.1792_CDS, Eggerthella_lenta_22C.CDS.1792, Eggerthella_lenta_22C.CDS.1363_CDS, Eggerthella_lenta_22C.CDS.1363, Eggerthella_lenta_22C.CDS.1005_CDS, Eggerthella_lenta_22C.CDS.1005, Eggerthella_lenta_22C.CDS.1030, Eggerthella_lenta_22C.CDS.1030_CDS, Eggerthella_lenta_22C.CDS.2060, Eggerthella_lenta_22C.CDS.1157, Eggerthella_lenta_22C.CDS.2746, Eggerthella_lenta_22C.CDS.1157_CDS, Eggerthella_lenta_22C.CDS.2060_CDS, Eggerthella_lenta_22C.CDS.2746_CDS, Eggerthella_lenta_22C.CDS.62_CDS, Eggerthella_lenta_22C.CDS.1923, Eggerthella_lenta_22C.CDS.62, Eggerthella_lenta_22C.CDS.1923_CDS, Eggerthella_lenta_22C.CDS.1403, Eggerthella_lenta_22C.CDS.1403_CDS, Eggerthella_lenta_22C.CDS.1392_CDS, Eggerthella_lenta_22C.CDS.1400_CDS, Eggerthella_lenta_22C.CDS.1400, Eggerthella_lenta_22C.CDS.1392, Eggerthella_lenta_22C.CDS.1393, Eggerthella_lenta_22C.CDS.1393_CDS, Eggerthella_lenta_22C.CDS.1258, Eggerthella_lenta_22C.CDS.1258_CDS, Eggerthella_lenta_22C.CDS.251_CDS, Eggerthella_lenta_22C.CDS.251, Eggerthella_lenta_22C.CDS.256, Eggerthella_lenta_22C.CDS.256_CDS, Eggerthella_lenta_22C.CDS.254_CDS, Eggerthella_lenta_22C.CDS.254, Eggerthella_lenta_22C.CDS.257_CDS, Eggerthella_lenta_22C.CDS.257, Eggerthella_lenta_22C.CDS.2184, Eggerthella_lenta_22C.CDS.2184_CDS, Eggerthella_lenta_22C.CDS.258_CDS, Eggerthella_lenta_22C.CDS.258, Eggerthella_lenta_22C.CDS.810_CDS, Eggerthella_lenta_22C.CDS.810, Eggerthella_lenta_22C.CDS.2870_CDS, Eggerthella_lenta_22C.CDS.2870

Subsystem: Cell wall biosynthesis